L-arginine biosynthesis in Plectonema cf. radiosum LEGE 06105

Class: Amino-acid biosynthesis. Proteins placed by automatic annotation (unreviewed entries).

Sub-pathway: N(2)-acetyl-L-ornithine from L-glutamate
Step 1 of 4: amino-acid N-acetyltransferase (EC 2.3.1.1); glutamate N-acetyltransferase (EC 2.3.1.35). Genes: argJ (IQ247_15925, A0A8J7FI43)
  L-glutamate + acetyl-CoA = N-acetyl-L-glutamate + CoA + H(+) [RHEA:24292]
  N(2)-acetyl-L-ornithine + L-glutamate = N-acetyl-L-glutamate + L-ornithine [RHEA:15349]
Step 2 of 4: acetylglutamate kinase (EC 2.7.2.8). Genes: argB (IQ247_12315, A0A8J7F041)
  N-acetyl-L-glutamate + ATP = N-acetyl-L-glutamyl 5-phosphate + ADP [RHEA:14629]
Step 3 of 4: N-acetyl-gamma-glutamyl-phosphate reductase (EC 1.2.1.38). Genes: argC (IQ247_11810, A0A8J7F1W4), argC (IQ247_18945, A0A8J7FA37)
  N-acetyl-L-glutamate 5-semialdehyde + phosphate + NADP(+) = N-acetyl-L-glutamyl 5-phosphate + NADPH + H(+) [RHEA:21588]
Step 4 of 4: acetylornithine transaminase (EC 2.6.1.11). Genes: argD (IQ247_02195, A0A8J7F229)
  N(2)-acetyl-L-ornithine + 2-oxoglutarate = N-acetyl-L-glutamate 5-semialdehyde + L-glutamate [RHEA:18049]

Sub-pathway: carbamoyl phosphate from bicarbonate
Step 1 of 1: carbamoyl-phosphate synthase (glutamine-hydrolyzing) (EC 6.3.5.5). Genes: carA (IQ247_12730, A0A8J7FGQ9)
  hydrogencarbonate + L-glutamine + 2 ATP + H2O = carbamoyl phosphate + L-glutamate + 2 ADP + phosphate + 2 H(+) [RHEA:18633]
  L-glutamine + H2O = L-glutamate + NH4(+) [RHEA:15889]
Step 1 of 1: carbamoyl-phosphate synthase (glutamine-hydrolyzing) (EC 6.3.5.5); carbamoyl-phosphate synthase (ammonia) (EC 6.3.4.16). Genes: carB (IQ247_14525, A0A8J7FHM6)
  hydrogencarbonate + L-glutamine + 2 ATP + H2O = carbamoyl phosphate + L-glutamate + 2 ADP + phosphate + 2 H(+) [RHEA:18633]
  hydrogencarbonate + NH4(+) + 2 ATP = carbamoyl phosphate + 2 ADP + phosphate + 2 H(+) [RHEA:18029]

Sub-pathway: L-arginine from L-ornithine and carbamoyl phosphate
Step 2 of 3: argininosuccinate synthase (EC 6.3.4.5). Genes: argG (IQ247_00260, A0A8J7JY50)
  L-citrulline + L-aspartate + ATP = 2-(N(omega)-L-arginino)succinate + AMP + diphosphate + H(+) [RHEA:10932]
Step 3 of 3: argininosuccinate lyase (EC 4.3.2.1). Genes: argH (IQ247_00665, A0A8J7EWX2)
  2-(N(omega)-L-arginino)succinate = fumarate + L-arginine [RHEA:24020]
